# Folate biosynthesis - Rodentibacter pneumotropicus
KEGG pathway rpne00790
Organism: Rodentibacter pneumotropicus (Prokaryotes > Bacteria > other Gammaproteobacteria > Rodentibacter)
Projected from a reference pathway through KEGG orthologs, so not all of it need apply to this organism.
Class: Metabolism > Metabolism of cofactors and vitamins

[Tetrahydrofolate biosynthesis, GTP => THF (module M00126, complete in this genome)]
1) GTP => Formamidopyrimidine nucleoside triphosphate. GTP + H2O <=> Formamidopyrimidine nucleoside triphosphate (R00428, EC 3.5.4.16). Catalysed by GTP cyclohydrolase IA: folE (NCTC8284_01581).
2) Formamidopyrimidine nucleoside triphosphate => 2,5-Diaminopyrimidine nucleoside triphosphate. Formamidopyrimidine nucleoside triphosphate + H2O <=> 2,5-Diaminopyrimidine nucleoside triphosphate + Formate (R05046, EC 3.5.4.16). Catalysed by GTP cyclohydrolase IA: folE.
3) 2,5-Diaminopyrimidine nucleoside triphosphate <=> 2,5-Diamino-6-(5'-triphosphoryl-3',4'-trihydroxy-2'-oxopentyl)-amino-4-oxopyrimidine (R05048, EC 3.5.4.16). Catalysed by GTP cyclohydrolase IA: folE.
4) 2,5-Diamino-6-(5'-triphosphoryl-3',4'-trihydroxy-2'-oxopentyl)-amino-4-oxopyrimidine => 7,8-Dihydroneopterin 3'-triphosphate. 7,8-Dihydroneopterin 3'-triphosphate + H2O <=> 2,5-Diamino-6-(5'-triphosphoryl-3',4'-trihydroxy-2'-oxopentyl)-amino-4-oxopyrimidine (R04639, EC 3.5.4.16). Catalysed by GTP cyclohydrolase IA: folE.
5) 7,8-Dihydroneopterin 3'-triphosphate => Dihydroneopterin phosphate. 7,8-Dihydroneopterin 3'-triphosphate + H2O <=> Dihydroneopterin phosphate + Diphosphate (R04638, EC 3.6.1.67). Catalysed by dihydroneopterin triphosphate diphosphatase: nudB (NCTC8284_01297).
6) Dihydroneopterin phosphate => 7,8-Dihydroneopterin. Reaction R04621. No gene is listed for this step.
* Alternative to steps 5-6: 7,8-Dihydroneopterin 3'-triphosphate => 7,8-Dihydroneopterin. 7,8-Dihydroneopterin 3'-triphosphate + 3 H2O <=> 7,8-Dihydroneopterin + 3 Orthophosphate (R04620, EC 3.1.3.1). Catalysed by alkaline phosphatase: phoA (NCTC8284_00444).
7) 7,8-Dihydroneopterin => 6-(Hydroxymethyl)-7,8-dihydropterin. 7,8-Dihydroneopterin <=> Glycolaldehyde + 6-(Hydroxymethyl)-7,8-dihydropterin (R03504, EC 4.1.2.25). Catalysed by 7,8-dihydroneopterin aldolase/epimerase/oxygenase: folB (NCTC8284_01004).
8) 6-(Hydroxymethyl)-7,8-dihydropterin => 6-Hydroxymethyl-7,8-dihydropterin diphosphate. ATP + 6-(Hydroxymethyl)-7,8-dihydropterin <=> AMP + 6-Hydroxymethyl-7,8-dihydropterin diphosphate (R03503, EC 2.7.6.3). Catalysed by 2-amino-4-hydroxy-6-hydroxymethyldihydropteridine diphosphokinase: folK (NCTC8284_02707).
9) From the product of step 7: 6-(Hydroxymethyl)-7,8-dihydropterin => Dihydropteroate. 6-(Hydroxymethyl)-7,8-dihydropterin + 4-Aminobenzoate <=> Dihydropteroate + H2O (R03066, EC 2.5.1.15). Catalysed by dihydropteroate synthase: folP (NCTC8284_02046).
10) From the product of step 8: 6-Hydroxymethyl-7,8-dihydropterin diphosphate => Dihydropteroate. 6-Hydroxymethyl-7,8-dihydropterin diphosphate + 4-Aminobenzoate <=> Diphosphate + Dihydropteroate (R03067, EC 2.5.1.15). Catalysed by dihydropteroate synthase: folP.
11) Dihydropteroate => Dihydrofolate. ATP + Dihydropteroate + L-Glutamate <=> ADP + Orthophosphate + Dihydrofolate (R02237, EC 6.3.2.12, 6.3.2.17). Catalysed by dihydrofolate synthase / folylpolyglutamate synthase: folC_1 (NCTC8284_01913), folC_2 (NCTC8284_01914).
12) Dihydrofolate <=> Tetrahydrofolate. Tetrahydrofolate + NAD+ <=> Dihydrofolate + NADH + H+ (R00936, EC 1.5.1.3). Catalysed by dihydrofolate reductase: folA (NCTC8284_03661). Alternatively: Tetrahydrofolate + NADP+ <=> Dihydrofolate + NADPH + H+ (R00939, EC 1.5.1.3). Catalysed by dihydrofolate reductase: folA.

[PreQ1 biosynthesis, GTP => 7-Aminomethyl-7-deazaguanine (module M00988, complete in this genome)]
1) GTP => Formamidopyrimidine nucleoside triphosphate. Reaction R00428 (folE), as in step 1 of module M00126.
2) Formamidopyrimidine nucleoside triphosphate => 2,5-Diaminopyrimidine nucleoside triphosphate. Reaction R05046 (folE), as in step 2 of module M00126.
3) 2,5-Diaminopyrimidine nucleoside triphosphate => 2,5-Diamino-6-(5'-triphosphoryl-3',4'-trihydroxy-2'-oxopentyl)-amino-4-oxopyrimidine. Reaction R05048 (folE), as in step 3 of module M00126.
4) 2,5-Diamino-6-(5'-triphosphoryl-3',4'-trihydroxy-2'-oxopentyl)-amino-4-oxopyrimidine => 7,8-Dihydroneopterin 3'-triphosphate. Reaction R04639 (folE), as in step 4 of module M00126.
5) 7,8-Dihydroneopterin 3'-triphosphate => 6-Carboxy-5,6,7,8-tetrahydropterin. 7,8-Dihydroneopterin 3'-triphosphate + H2O <=> 6-Carboxy-5,6,7,8-tetrahydropterin + Acetaldehyde + Triphosphate (R09959, EC 4.1.2.50). Catalysed by 6-pyruvoyltetrahydropterin/6-carboxytetrahydropterin synthase: queD (NCTC8284_02630).
6) 6-Carboxy-5,6,7,8-tetrahydropterin => 7-Carboxy-7-carbaguanine. 6-Carboxy-5,6,7,8-tetrahydropterin <=> 7-Carboxy-7-carbaguanine + Ammonia (R10002, EC 4.3.99.3). Catalysed by 7-carboxy-7-deazaguanine synthase: NCTC8284_02631.
7) 7-Carboxy-7-carbaguanine => 7-Cyano-7-carbaguanine. 2 ATP + Ammonia + 7-Carboxy-7-carbaguanine <=> 2 AMP + 2 Diphosphate + 7-Cyano-7-carbaguanine (R09978, EC 6.3.4.20). Catalysed by 7-cyano-7-deazaguanine synthase: queC_1 (NCTC8284_02628).
8) 7-Cyano-7-carbaguanine => 7-Aminomethyl-7-carbaguanine. 7-Aminomethyl-7-carbaguanine + 2 NADP+ <=> 7-Cyano-7-carbaguanine + 2 NADPH + 2 H+ (R07605, EC 1.7.1.13). Catalysed by 7-cyano-7-deazaguanine reductase: queF_2 (NCTC8284_02132).

[Molybdenum cofactor biosynthesis, GTP => molybdenum cofactor (module M00880, partly present)]
1) GTP => (8S)-3',8-Cyclo-7,8-dihydroguanosine 5'-triphosphate. Reaction R09394. No gene is listed for this step.
2) (8S)-3',8-Cyclo-7,8-dihydroguanosine 5'-triphosphate => Precursor Z. (8S)-3',8-Cyclo-7,8-dihydroguanosine 5'-triphosphate + H2O <=> Precursor Z + Diphosphate (R11372, EC 4.6.1.17). Catalysed by cyclic pyranopterin monophosphate synthase: moaC (NCTC8284_02153).
3) Precursor Z => Molybdopterin. Precursor Z + 2 Thiocarboxy-[sulfur-carrier protein] <=> Molybdopterin + 2 Sulfur-carrier protein (R09395, EC 2.8.1.12). Catalysed by molybdopterin synthase catalytic subunit: moaE (NCTC8284_02155).
4) Molybdopterin => Adenylated molybdopterin. ATP + Molybdopterin <=> Diphosphate + Adenylated molybdopterin (R09726, EC 2.7.7.75). Catalysed by molybdopterin adenylyltransferase: mog (NCTC8284_03738).
5) Adenylated molybdopterin => Molybdoenzyme molybdenum cofactor. Adenylated molybdopterin + Molybdate <=> Molybdoenzyme molybdenum cofactor + AMP + H2O (R09735, EC 2.10.1.1). Catalysed by molybdopterin molybdotransferase: moeA (NCTC8284_01580).

[Further reactions]
* GTP => 2,5-Diamino-6-(5-phospho-D-ribosylamino)pyrimidin-4(3H)-one. GTP + 4 H2O <=> Formate + 2,5-Diamino-6-(5-phospho-D-ribosylamino)pyrimidin-4(3H)-one + 2 Orthophosphate (R00425, EC 3.5.4.25). Catalysed by GTP cyclohydrolase II: ribA (NCTC8284_03285).
* 7,8-Dihydroneopterin 3'-triphosphate => 6-Pyruvoyltetrahydropterin. 7,8-Dihydroneopterin 3'-triphosphate <=> 6-Pyruvoyltetrahydropterin + Triphosphate (R04286, EC 4.2.3.12). Catalysed by 6-pyruvoyltetrahydropterin/6-carboxytetrahydropterin synthase: queD.
* 7,8-Dihydroneopterin => 7,8-Dihydroxanthopterin. 7,8-Dihydroneopterin + Oxygen <=> 7,8-Dihydroxanthopterin + Formate + Glycolaldehyde (R11037, EC 1.13.11.81). Catalysed by 7,8-dihydroneopterin aldolase/epimerase/oxygenase: folB.
* 7,8-Dihydroneopterin <=> 7,8-Dihydromonapterin (R11073, EC 5.1.99.8). Catalysed by 7,8-dihydroneopterin aldolase/epimerase/oxygenase: folB.
* Dihydrofolate <=> Folate. Dihydrofolate + NAD+ <=> Folate + NADH + H+ (R02235, EC 1.5.1.3). Catalysed by dihydrofolate reductase: folA.
* Folate => Tetrahydrofolate. Tetrahydrofolate + 2 NAD+ <=> Folate + 2 NADH + 2 H+ (R00937, EC 1.5.1.3). Catalysed by dihydrofolate reductase: folA.
* Tetrahydrofolate <=> THF-L-glutamate. ATP + Tetrahydrofolate + L-Glutamate <=> ADP + Orthophosphate + THF-L-glutamate (R00942, EC 6.3.2.17). Catalysed by dihydrofolate synthase / folylpolyglutamate synthase: folC_1, folC_2.
* Folate => Tetrahydrofolate. Tetrahydrofolate + 2 NADP+ <=> Folate + 2 NADPH + 2 H+ (R00940, EC 1.5.1.3). Catalysed by dihydrofolate reductase: folA.
* Dihydrofolate <=> Folate. Dihydrofolate + NADP+ <=> Folate + NADPH + H+ (R02236, EC 1.5.1.3). Catalysed by dihydrofolate reductase: folA.
* 7,8-Dihydrobiopterin => Tetrahydrobiopterin. Tetrahydrobiopterin + NADP+ <=> 7,8-Dihydrobiopterin + NADPH + H+ (R11765, EC 1.5.1.3). Catalysed by dihydrofolate reductase: folA.
* Molybdoenzyme molybdenum cofactor => Guanylyl molybdenum cofactor. Molybdoenzyme molybdenum cofactor + GTP <=> Guanylyl molybdenum cofactor + Diphosphate (R11581, EC 2.7.7.77). Catalysed by molybdenum cofactor guanylyltransferase: mobA (NCTC8284_00469).
* THF-polyglutamate <=> THF-polyglutamate. ATP + THF-polyglutamate(n) + L-Glutamate <=> ADP + Orthophosphate + THF-polyglutamate(n+1) (R04241, EC 6.3.2.17). Catalysed by dihydrofolate synthase / folylpolyglutamate synthase: folC_1, folC_2.

[Modules complete in this genome]
* Tetrahydrofolate biosynthesis, GTP => THF (M00126)
* PreQ1 biosynthesis, GTP => 7-Aminomethyl-7-deazaguanine (M00988)
